Pathway: Butanoate metabolism - Simplicispira suum
KEGG pathway simp00650
Organism: Simplicispira suum (Prokaryotes > Bacteria > Betaproteobacteria > Simplicispira)
Genes are placed on KEGG's reference pathway by orthology. The organism may not use every step.
Class: Metabolism > Carbohydrate metabolism

[GABA (gamma-Aminobutyrate) shunt (module M00027, partly present)]
Step 1: L-Glutamate => 4-Aminobutanoate. Reaction R00261. No gene is listed for this step.
Step 2: 4-Aminobutanoate <=> Succinate semialdehyde. 4-Aminobutanoate + Pyruvate <=> Succinate semialdehyde + L-Alanine (R10178, EC 2.6.1.96). Catalysed by 4-aminobutyrate---pyruvate transaminase: C6571_15770.
Step 3: Succinate semialdehyde => Succinate. Succinate semialdehyde + NAD+ + H2O <=> Succinate + NADH + H+ (R00713, EC 1.2.1.16). Catalysed by succinate-semialdehyde dehydrogenase / glutarate-semialdehyde dehydrogenase: C6571_07390, C6571_14930. Alternatively: Succinate semialdehyde + NADP+ + H2O <=> Succinate + NADPH + H+ (R00714, EC 1.2.1.16, 1.2.1.79). Catalysed by succinate-semialdehyde dehydrogenase / glutarate-semialdehyde dehydrogenase: C6571_07390, C6571_14930.

[Ketone body biosynthesis, acetyl-CoA => acetoacetate/3-hydroxybutyrate/acetone (module M00088, partly present)]
Step 1: Acetyl-CoA <=> Acetoacetyl-CoA. 2 Acetyl-CoA <=> CoA + Acetoacetyl-CoA (R00238, EC 2.3.1.9). Catalysed by acetyl-CoA C-acetyltransferase: C6571_04835, C6571_08445, C6571_10295, C6571_14860, C6571_16110, C6571_17265, C6571_18945.
Step 2: Acetoacetyl-CoA + Acetyl-CoA => (S)-3-Hydroxy-3-methylglutaryl-CoA. Reaction R01978. No gene is listed for this step.
Step 3: (S)-3-Hydroxy-3-methylglutaryl-CoA => Acetoacetate + Acetyl-CoA. (S)-3-Hydroxy-3-methylglutaryl-CoA <=> Acetyl-CoA + Acetoacetate (R01360, EC 4.1.3.4). Catalysed by hydroxymethylglutaryl-CoA lyase: C6571_10405.
Step 4: Acetoacetate <=> (R)-3-Hydroxybutanoate. (R)-3-Hydroxybutanoate + NAD+ <=> Acetoacetate + NADH + H+ (R01361, EC 1.1.1.30). Catalysed by 3-hydroxybutyrate dehydrogenase: C6571_00665.
Step 5: From the product of step 3: Acetoacetate => Acetone. Reaction R01366. No gene is listed for this step.

[Further reactions]
* Acetoacetate <=> Acetoacetyl-CoA. Succinyl-CoA + Acetoacetate <=> Succinate + Acetoacetyl-CoA (R00410, EC 2.8.3.5). Catalysed by 3-oxoacid CoA-transferase subunit A: C6571_14270; 3-oxoacid CoA-transferase subunit B: C6571_14275.
* Acetoacetate => Acetoacetyl-CoA. ATP + Acetoacetate + CoA <=> AMP + Diphosphate + Acetoacetyl-CoA (R01357, EC 6.2.1.16). Catalysed by acetoacetyl-CoA synthetase: C6571_06950.
* Succinate <=> Fumarate. Quinone + Succinate <=> Hydroquinone + Fumarate (R02164, EC 1.3.5.1). Catalysed by succinate dehydrogenase flavoprotein subunit: C6571_12565; succinate dehydrogenase iron-sulfur subunit: sdhB (C6571_02590), sdhB (C6571_12560); succinate dehydrogenase cytochrome b subunit: sdhC (C6571_02580), sdhC (C6571_12575); succinate dehydrogenase membrane anchor subunit: sdhD (C6571_02585), sdhD (C6571_12570).
* (R)-Malate <=> Pyruvate. (R)-Malate + NAD+ <=> Pyruvate + CO2 + NADH + H+ (R00215, EC 1.1.1.83). Catalysed by tartrate dehydrogenase/decarboxylase / D-malate dehydrogenase: C6571_12990.
* Pyruvate => (S)-2-Acetolactate. (S)-2-Acetolactate + CO2 <=> 2 Pyruvate (R00226, EC 2.2.1.6). Catalysed by acetolactate synthase I/II/III large subunit: ilvB (C6571_00175), C6571_02740, C6571_09165; acetolactate synthase I/III small subunit: C6571_00170.
* Pyruvate => Acetyl-CoA. 2 Reduced ferredoxin + Acetyl-CoA + CO2 + 2 H+ <=> 2 Oxidized ferredoxin + Pyruvate + CoA (R01196, EC 1.2.7.11). Catalysed by 2-oxoglutarate/2-oxoacid ferredoxin oxidoreductase subunit alpha: C6571_17850; 2-oxoglutarate/2-oxoacid ferredoxin oxidoreductase subunit beta: C6571_17855.
* Butanal => Butanoyl-CoA. Butanal + CoA + NAD+ <=> Butanoyl-CoA + NADH + H+ (R01172, EC 1.2.1.10, 1.2.1.87). Catalysed by acetaldehyde dehydrogenase: C6571_19095; acetaldehyde/propanal dehydrogenase: C6571_13620.
* Butanoyl-CoA => Crotonoyl-CoA. Butanoyl-CoA + FAD <=> FADH2 + Crotonoyl-CoA (R01175, EC 1.3.8.1). Catalysed by butyryl-CoA dehydrogenase: C6571_10305.
* Crotonoyl-CoA <=> (S)-3-Hydroxybutanoyl-CoA. (S)-3-Hydroxybutanoyl-CoA <=> Crotonoyl-CoA + H2O (R03026, EC 4.2.1.150, 4.2.1.17). Catalysed by enoyl-CoA hydratase: C6571_11115; short-chain-enoyl-CoA hydratase: C6571_14840; 3-hydroxyacyl-CoA dehydrogenase / enoyl-CoA hydratase / 3-hydroxybutyryl-CoA epimerase: C6571_04840, C6571_17260.
* (S)-3-Hydroxybutanoyl-CoA <=> Acetoacetyl-CoA. (S)-3-Hydroxybutanoyl-CoA + NAD+ <=> Acetoacetyl-CoA + NADH + H+ (R01975, EC 1.1.1.35). Catalysed by 3-hydroxyacyl-CoA dehydrogenase / enoyl-CoA hydratase / 3-hydroxybutyryl-CoA epimerase: C6571_04840, C6571_17260; 3-hydroxyacyl-CoA dehydrogenase: C6571_04895, C6571_16375.
* (S)-3-Hydroxybutanoyl-CoA <=> Acetoacetyl-CoA. (S)-3-Hydroxybutanoyl-CoA + NADP+ <=> Acetoacetyl-CoA + NADPH + H+ (R01976, EC 1.1.1.157). Catalysed by 3-hydroxybutyryl-CoA dehydrogenase: C6571_01200, C6571_09505.
* (S)-3-Hydroxybutanoyl-CoA <=> (R)-3-Hydroxybutanoyl-CoA (R03276, EC 5.1.2.3). Catalysed by 3-hydroxyacyl-CoA dehydrogenase / enoyl-CoA hydratase / 3-hydroxybutyryl-CoA epimerase: C6571_04840, C6571_17260.
* (R)-3-Hydroxybutanoyl-CoA <=> Acetoacetyl-CoA. (R)-3-Hydroxybutanoyl-CoA + NADP+ <=> Acetoacetyl-CoA + NADPH + H+ (R01977, EC 1.1.1.36). Catalysed by acetoacetyl-CoA reductase: C6571_16115.
* (R)-3-Hydroxybutanoyl-CoA <=> Poly-beta-hydroxybutyrate. n (R)-3-Hydroxybutanoyl-CoA <=> Poly-beta-hydroxybutyrate + n CoA (R04254, EC 2.3.1.304). Catalysed by poly[(R)-3-hydroxyalkanoate] polymerase subunit PhaC: C6571_16105.
* Poly-beta-hydroxybutyrate <=> (R)-3-((R)-3-Hydroxybutanoyloxy)butanoate. Poly-beta-hydroxybutyrate + H2O <=> Poly[(R)-3-hydroxybutanoate]x + (R)-3-((R)-3-Hydroxybutanoyloxy)butanoate (R05118, EC 3.1.1.75). Catalysed by poly(3-hydroxybutyrate) depolymerase: C6571_16160.
* (R)-3-((R)-3-Hydroxybutanoyloxy)butanoate <=> (R)-3-Hydroxybutanoate. (R)-3-((R)-3-Hydroxybutanoyloxy)butanoate + H2O <=> 2 (R)-3-Hydroxybutanoate (R00048, EC 3.1.1.22). Catalysed by hydroxybutyrate-dimer hydrolase: C6571_01330.
* 4-Hydroxybutanoic acid <=> Succinate semialdehyde. 4-Hydroxybutanoic acid + NAD+ <=> Succinate semialdehyde + NADH + H+ (R01644, EC 1.1.1.61). Catalysed by 4-hydroxybutyrate dehydrogenase: C6571_16485.
* Vinylacetyl-CoA <=> Crotonoyl-CoA (R03031, EC 5.3.3.3). Catalysed by 4-hydroxybutyryl-CoA dehydratase / vinylacetyl-CoA-Delta-isomerase: C6571_16860.
* 2-Hydroxyglutarate <=> 2-Hydroxyglutaryl-CoA. Acetyl-CoA + 2-Hydroxyglutarate <=> Acetate + 2-Hydroxyglutaryl-CoA (R04000, EC 2.8.3.12). Catalysed by glutaconate CoA-transferase, subunit B: C6571_19420.
* 4-Hydroxybutyryl-CoA <=> Crotonoyl-CoA. 4-Hydroxybutyryl-CoA <=> Crotonoyl-CoA + H2O (R10782, EC 4.2.1.120). Catalysed by 4-hydroxybutyryl-CoA dehydratase / vinylacetyl-CoA-Delta-isomerase: C6571_16860.

[Other genes on the map]
* C6571_19425: CoA transferase subunit
